Subunit: SPDL1
Organism: Homo sapiens

Predicted complexes listed under this subunit:
- GSTT2B, SPDL1 [hu.MAP2, hu.MAP3]